Dafachronic acid biosynthesis in Glossina pallidipes

Class: Steroid hormone biosynthesis. Proteins placed by automatic annotation (unreviewed entries).

Member: cholesterol 7-desaturase (EC 1.14.19.21). Genes: GPAI029452 (A0A1A9ZZ55)
  cholesterol + NADH + O2 + H(+) = 7-dehydrocholesterol + NAD(+) + 2 H2O [RHEA:51644]
  cholesterol + NADPH + O2 + H(+) = 7-dehydrocholesterol + NADP(+) + 2 H2O [RHEA:45024]
